Peptidyl-diphthamide biosynthesis in Elaeophora elaphi

Class: Protein modification. Proteins placed by automatic annotation (unreviewed entries).

Member: diphthine--ammonia ligase (EC 6.3.1.14). Genes: A0A0R3RPX8
  diphthine-[translation elongation factor 2] + NH4(+) + ATP = diphthamide-[translation elongation factor 2] + AMP + diphosphate + H(+) [RHEA:19753]
Member: diphthine methyl ester synthase (EC 2.1.1.314). Genes: A0A158Q7G2
  2-[(3S)-amino-3-carboxypropyl]-L-histidyl-[translation elongation factor 2] + 4 S-adenosyl-L-methionine = diphthine methyl ester-[translation elongation factor 2] + 4 S-adenosyl-L-homocysteine + 3 H(+) [RHEA:42652]
Other members. Genes: A0A0R3RZD4
